Styrene degradation in Bipolaris sorokiniana
Subsystem of Bipolaris_sorokiniana_COBRApy_compatible (JorgeAEP/JorgeEspejel_MasterThesis), a genome-scale metabolic model of Bipolaris sorokiniana. It holds 9 reactions and 17 genes.

1. 4-fumarylacetoacetate fumarylhydrolase, EC 3.7.1.2
   Fumarate + Acetoacetate <-> H2O + 4-Fumarylacetoacetate  (system)
   Genes: COCSADRAFT_192593
   Note: Included by getKEGGModelForOrganism (using HMMs)

2. 3-hydroxyphenylacetate,NADPH:oxygen oxidoreductase (6-hydroxylating), EC 1.14.13.63
   NADPH + Oxygen + H+ + 3-Hydroxyphenylacetate <-> H2O + NADP+ + Homogentisate  (system)
   Genes: COCSADRAFT_214700
   Note: Included by getKEGGModelForOrganism (using HMMs)

3. homogentisate:oxygen 1,2-oxidoreductase (decyclizing), EC 1.13.11.5
   Oxygen + Homogentisate <-> 4-Maleylacetoacetate  (system)
   Genes: COCSADRAFT_202103 or COCSADRAFT_41925 or COCSADRAFT_119584
   Note: Included by getKEGGModelForOrganism (using HMMs)

4. phenylacetaldehyde:NAD+ oxidoreductase, EC 1.2.1.5, 1.2.1.39
   H2O + NAD+ + Phenylacetaldehyde <-> NADH + H+ + Phenylacetic acid  (system)
   Genes: COCSADRAFT_32828
   Note: Included by getKEGGModelForOrganism (using HMMs)

5. 2-phenylacetamide amidohydrolase, EC 3.5.1.4
   H2O + 2-Phenylacetamide <-> Ammonia + Phenylacetic acid  (system)
   Genes: COCSADRAFT_171597 or COCSADRAFT_103661 or COCSADRAFT_152204
   Note: Included by getKEGGModelForOrganism (using HMMs)

6. phenylacetate,[reduced NADPH---hemoprotein reductase]:oxygen oxidoreductase (2-hydroxylating), EC 1.14.14.54
   Oxygen + [Reduced NADPH---hemoprotein reductase] + Phenylacetic acid <-> H2O + [Oxidized NADPH---hemoprotein reductase] + 2-Hydroxyphenylacetate  (system)
   Genes: COCSADRAFT_148288 or COCSADRAFT_148767
   Note: Included by getKEGGModelForOrganism (using HMMs)

7. phenylacetonitrile aminohydrolase, EC 3.5.5.1
   2 H2O + Phenylacetonitrile <-> Ammonia + Phenylacetic acid  (system)
   Genes: COCSADRAFT_185997 or COCSADRAFT_33935 or COCSADRAFT_41693 or COCSADRAFT_33012 or COCSADRAFT_37338
   Note: Included by getKEGGModelForOrganism (using HMMs)

8. AMID5, EC 3.5.1.4
   Ammonia + Acrylic acid <-> H2O + Acrylamide  (system)
   Genes: COCSADRAFT_171597 or COCSADRAFT_103661 or COCSADRAFT_152204
   Note: Included by getKEGGModelForOrganism (using HMMs)

9. (Z)-phenylacetaldehyde-oxime hydro-lyase, EC 1.14.14.44, 4.8.1.4
   (Z)-Phenylacetaldehyde oxime <-> H2O + Phenylacetonitrile  (system)
   Genes: COCSADRAFT_144700
   Note: Included by getKEGGModelForOrganism (using HMMs)